A KEGG organism pathway
Organism: Acinetobacter lanii (Prokaryotes > Bacteria > other Gammaproteobacteria > Acinetobacter)
Derived from the reference map by orthology, which does not show that the pathway is active here.

## Reaction sequence 1
1) GTP => Formamidopyrimidine nucleoside triphosphate. GTP + H2O <=> Formamidopyrimidine nucleoside triphosphate (R00428, EC 3.5.4.16). Catalysed by GTP cyclohydrolase IA: folE (G8D99_04345).
2) Formamidopyrimidine nucleoside triphosphate => 2,5-Diaminopyrimidine nucleoside triphosphate. Formamidopyrimidine nucleoside triphosphate + H2O <=> 2,5-Diaminopyrimidine nucleoside triphosphate + Formate (R05046, EC 3.5.4.16). Catalysed by GTP cyclohydrolase IA: folE.
3) 2,5-Diaminopyrimidine nucleoside triphosphate <=> 2,5-Diamino-6-(5'-triphosphoryl-3',4'-trihydroxy-2'-oxopentyl)-amino-4-oxopyrimidine (R05048, EC 3.5.4.16). Catalysed by GTP cyclohydrolase IA: folE.
4) 2,5-Diamino-6-(5'-triphosphoryl-3',4'-trihydroxy-2'-oxopentyl)-amino-4-oxopyrimidine => 7,8-Dihydroneopterin 3'-triphosphate. 7,8-Dihydroneopterin 3'-triphosphate + H2O <=> 2,5-Diamino-6-(5'-triphosphoryl-3',4'-trihydroxy-2'-oxopentyl)-amino-4-oxopyrimidine (R04639, EC 3.5.4.16). Catalysed by GTP cyclohydrolase IA: folE.
5) 7,8-Dihydroneopterin 3'-triphosphate => 6-Carboxy-5,6,7,8-tetrahydropterin. 7,8-Dihydroneopterin 3'-triphosphate + H2O <=> 6-Carboxy-5,6,7,8-tetrahydropterin + Acetaldehyde + Triphosphate (R09959, EC 4.1.2.50). Catalysed by 6-pyruvoyltetrahydropterin/6-carboxytetrahydropterin synthase: G8D99_06060.
6) 6-Carboxy-5,6,7,8-tetrahydropterin => 7-Carboxy-7-carbaguanine. 6-Carboxy-5,6,7,8-tetrahydropterin <=> 7-Carboxy-7-carbaguanine + Ammonia (R10002, EC 4.3.99.3). Catalysed by 7-carboxy-7-deazaguanine synthase: queE (G8D99_10115).
7) 7-Carboxy-7-carbaguanine => 7-Cyano-7-carbaguanine. 2 ATP + Ammonia + 7-Carboxy-7-carbaguanine <=> 2 AMP + 2 Diphosphate + 7-Cyano-7-carbaguanine (R09978, EC 6.3.4.20). Catalysed by 7-cyano-7-deazaguanine synthase: queC (G8D99_10125).
8) 7-Cyano-7-carbaguanine => 7-Aminomethyl-7-carbaguanine. 7-Aminomethyl-7-carbaguanine + 2 NADP+ <=> 7-Cyano-7-carbaguanine + 2 NADPH + 2 H+ (R07605, EC 1.7.1.13). Catalysed by 7-cyano-7-deazaguanine reductase: queF (G8D99_04830).

## Reaction sequence 2 (genes listed for only part of it)
1) GTP => Formamidopyrimidine nucleoside triphosphate. Reaction R00428 (folE), as in step 1 of reaction sequence 1.
2) Formamidopyrimidine nucleoside triphosphate => 2,5-Diaminopyrimidine nucleoside triphosphate. Reaction R05046 (folE), as in step 2 of reaction sequence 1.
3) 2,5-Diaminopyrimidine nucleoside triphosphate => 2,5-Diamino-6-(5'-triphosphoryl-3',4'-trihydroxy-2'-oxopentyl)-amino-4-oxopyrimidine. Reaction R05048 (folE), as in step 3 of reaction sequence 1.
4) 2,5-Diamino-6-(5'-triphosphoryl-3',4'-trihydroxy-2'-oxopentyl)-amino-4-oxopyrimidine => 7,8-Dihydroneopterin 3'-triphosphate. Reaction R04639 (folE), as in step 4 of reaction sequence 1.
5) 7,8-Dihydroneopterin 3'-triphosphate => Dihydroneopterin phosphate. Reaction R04638. No gene is listed for this step.
6) Dihydroneopterin phosphate => 7,8-Dihydroneopterin. Reaction R04621. No gene is listed for this step.
7) 7,8-Dihydroneopterin => 6-(Hydroxymethyl)-7,8-dihydropterin. 7,8-Dihydroneopterin <=> Glycolaldehyde + 6-(Hydroxymethyl)-7,8-dihydropterin (R03504, EC 4.1.2.25). Catalysed by 7,8-dihydroneopterin aldolase/epimerase/oxygenase: folB (G8D99_05810).
8) 6-(Hydroxymethyl)-7,8-dihydropterin => 6-Hydroxymethyl-7,8-dihydropterin diphosphate. ATP + 6-(Hydroxymethyl)-7,8-dihydropterin <=> AMP + 6-Hydroxymethyl-7,8-dihydropterin diphosphate (R03503, EC 2.7.6.3). Catalysed by 2-amino-4-hydroxy-6-hydroxymethyldihydropteridine diphosphokinase: G8D99_05815, folK (G8D99_12730).
9) From the product of step 7: 6-(Hydroxymethyl)-7,8-dihydropterin => Dihydropteroate. 6-(Hydroxymethyl)-7,8-dihydropterin + 4-Aminobenzoate <=> Dihydropteroate + H2O (R03066, EC 2.5.1.15). Catalysed by dihydropteroate synthase: folP (G8D99_04160).
10) From the product of step 8: 6-Hydroxymethyl-7,8-dihydropterin diphosphate => Dihydropteroate. 6-Hydroxymethyl-7,8-dihydropterin diphosphate + 4-Aminobenzoate <=> Diphosphate + Dihydropteroate (R03067, EC 2.5.1.15). Catalysed by dihydropteroate synthase: folP.
11) Dihydropteroate => Dihydrofolate. ATP + Dihydropteroate + L-Glutamate <=> ADP + Orthophosphate + Dihydrofolate (R02237, EC 6.3.2.12, 6.3.2.17). Catalysed by dihydrofolate synthase / folylpolyglutamate synthase: folC (G8D99_12270).
12) Dihydrofolate <=> Tetrahydrofolate. Tetrahydrofolate + NAD+ <=> Dihydrofolate + NADH + H+ (R00936, EC 1.5.1.3). Catalysed by dihydrofolate reductase: G8D99_13045. Alternatively: Tetrahydrofolate + NADP+ <=> Dihydrofolate + NADPH + H+ (R00939, EC 1.5.1.3). Catalysed by dihydrofolate reductase: G8D99_13045.

## Reaction sequence 3 (genes listed for only part of it)
1) GTP => (8S)-3',8-Cyclo-7,8-dihydroguanosine 5'-triphosphate. GTP + S-Adenosyl-L-methionine + Reduced acceptor <=> (8S)-3',8-Cyclo-7,8-dihydroguanosine 5'-triphosphate + 5'-Deoxyadenosine + L-Methionine + Acceptor (R09394, EC 4.1.99.22). Catalysed by GTP 3',8-cyclase: moaA (G8D99_08305).
2) (8S)-3',8-Cyclo-7,8-dihydroguanosine 5'-triphosphate => Precursor Z. (8S)-3',8-Cyclo-7,8-dihydroguanosine 5'-triphosphate + H2O <=> Precursor Z + Diphosphate (R11372, EC 4.6.1.17). Catalysed by cyclic pyranopterin monophosphate synthase: G8D99_08290.
3) Precursor Z => Molybdopterin. Precursor Z + 2 Thiocarboxy-[sulfur-carrier protein] <=> Molybdopterin + 2 Sulfur-carrier protein (R09395, EC 2.8.1.12). Catalysed by molybdopterin synthase catalytic subunit: G8D99_08295.
4) Molybdopterin => Adenylated molybdopterin. Reaction R09726. No gene is listed for this step.
5) Adenylated molybdopterin => Molybdoenzyme molybdenum cofactor. Adenylated molybdopterin + Molybdate <=> Molybdoenzyme molybdenum cofactor + AMP + H2O (R09735, EC 2.10.1.1). Catalysed by molybdopterin molybdotransferase: G8D99_08285.

## Further reactions
  GTP => 2,5-Diamino-6-(5-phospho-D-ribosylamino)pyrimidin-4(3H)-one. GTP + 4 H2O <=> Formate + 2,5-Diamino-6-(5-phospho-D-ribosylamino)pyrimidin-4(3H)-one + 2 Orthophosphate (R00425, EC 3.5.4.25). Catalysed by GTP cyclohydrolase II: ribA (G8D99_01735); 3,4-dihydroxy 2-butanone 4-phosphate synthase / GTP cyclohydrolase II: ribB (G8D99_00440).
  7,8-Dihydroneopterin 3'-triphosphate => 6-Pyruvoyltetrahydropterin. 7,8-Dihydroneopterin 3'-triphosphate <=> 6-Pyruvoyltetrahydropterin + Triphosphate (R04286, EC 4.2.3.12). Catalysed by 6-pyruvoyltetrahydropterin/6-carboxytetrahydropterin synthase: G8D99_06060.
  7,8-Dihydroneopterin => 7,8-Dihydroxanthopterin. 7,8-Dihydroneopterin + Oxygen <=> 7,8-Dihydroxanthopterin + Formate + Glycolaldehyde (R11037, EC 1.13.11.81). Catalysed by 7,8-dihydroneopterin aldolase/epimerase/oxygenase: folB.
  7,8-Dihydroneopterin <=> 7,8-Dihydromonapterin (R11073, EC 5.1.99.8). Catalysed by 7,8-dihydroneopterin aldolase/epimerase/oxygenase: folB.
  Dihydrofolate <=> Folate. Dihydrofolate + NAD+ <=> Folate + NADH + H+ (R02235, EC 1.5.1.3). Catalysed by dihydrofolate reductase: G8D99_13045.
  Folate => Tetrahydrofolate. Tetrahydrofolate + 2 NAD+ <=> Folate + 2 NADH + 2 H+ (R00937, EC 1.5.1.3). Catalysed by dihydrofolate reductase: G8D99_13045.
  Tetrahydrofolate <=> THF-L-glutamate. ATP + Tetrahydrofolate + L-Glutamate <=> ADP + Orthophosphate + THF-L-glutamate (R00942, EC 6.3.2.17). Catalysed by dihydrofolate synthase / folylpolyglutamate synthase: folC.
  Folate => Tetrahydrofolate. Tetrahydrofolate + 2 NADP+ <=> Folate + 2 NADPH + 2 H+ (R00940, EC 1.5.1.3). Catalysed by dihydrofolate reductase: G8D99_13045.
  Dihydrofolate <=> Folate. Dihydrofolate + NADP+ <=> Folate + NADPH + H+ (R02236, EC 1.5.1.3). Catalysed by dihydrofolate reductase: G8D99_13045.
  7,8-Dihydrobiopterin => Tetrahydrobiopterin. Tetrahydrobiopterin + NADP+ <=> 7,8-Dihydrobiopterin + NADPH + H+ (R11765, EC 1.5.1.3). Catalysed by dihydrofolate reductase: G8D99_13045.
  Molybdoenzyme molybdenum cofactor => Guanylyl molybdenum cofactor. Molybdoenzyme molybdenum cofactor + GTP <=> Guanylyl molybdenum cofactor + Diphosphate (R11581, EC 2.7.7.77). Catalysed by molybdenum cofactor guanylyltransferase: G8D99_08310.
  Chorismate => 4-Amino-4-deoxychorismate. Chorismate + L-Glutamine <=> 4-Amino-4-deoxychorismate + L-Glutamate (R01716, EC 2.6.1.85). Catalysed by para-aminobenzoate synthetase component I: G8D99_12105.
  4-Amino-4-deoxychorismate => 4-Aminobenzoate. 4-Amino-4-deoxychorismate <=> 4-Aminobenzoate + Pyruvate (R05553, EC 4.1.3.38). Catalysed by 4-amino-4-deoxychorismate lyase: pabC (G8D99_10070).
  THF-polyglutamate <=> THF-polyglutamate. ATP + THF-polyglutamate(n) + L-Glutamate <=> ADP + Orthophosphate + THF-polyglutamate(n+1) (R04241, EC 6.3.2.17). Catalysed by dihydrofolate synthase / folylpolyglutamate synthase: folC.

Name of this pathway: Folate biosynthesis - Acinetobacter lanii
KEGG pathway alj00790
Class: Metabolism > Metabolism of cofactors and vitamins

## Modules complete in this genome
  PreQ1 biosynthesis, GTP => 7-Aminomethyl-7-deazaguanine (M00988)
